Arginine and proline metabolism - Acetomicrobium mobile
KEGG pathway amo00330
Organism: Acetomicrobium mobile (Prokaryotes > Bacteria > Synergistota > Acetomicrobium)
The steps and any description are KEGG's general ones. This genome's genes are matched to them by orthology.
Class: Metabolism > Amino acid metabolism

## Polyamine biosynthesis, arginine => agmatine => putrescine => spermidine (module M00133, complete in this genome)
Step 1: L-Arginine => Agmatine. L-Arginine <=> Agmatine + CO2 (R00566, EC 4.1.1.19). Catalysed by arginine decarboxylase: Anamo_0692.
Step 2: Agmatine => Putrescine. Agmatine + H2O <=> Putrescine + Urea (R01157, EC 3.5.3.11). Catalysed by agmatinase: Anamo_0694.
Step 3: New starting compound: S-Adenosyl-L-methionine => S-Adenosylmethioninamine. S-Adenosyl-L-methionine + H+ <=> S-Adenosylmethioninamine + CO2 (R00178, EC 4.1.1.50). Catalysed by S-adenosylmethionine decarboxylase: Anamo_0543, Anamo_0695.
Step 4: S-Adenosylmethioninamine + Putrescine => Spermidine. S-Adenosylmethioninamine + Putrescine <=> 5'-Methylthioadenosine + Spermidine (R01920, EC 2.5.1.16). Catalysed by spermidine synthase: Anamo_0693.

## Further reactions
(S)-1-Pyrroline-5-carboxylate <=> L-Proline. L-Proline + NADP+ <=> (S)-1-Pyrroline-5-carboxylate + NADPH + H+ (R01251, EC 1.5.1.2). Catalysed by pyrroline-5-carboxylate reductase: Anamo_0062.
(S)-1-Pyrroline-5-carboxylate <=> L-Proline. L-Proline + NAD+ <=> (S)-1-Pyrroline-5-carboxylate + NADH + H+ (R01248, EC 1.5.1.2). Catalysed by pyrroline-5-carboxylate reductase: Anamo_0062.
4-Guanidinobutanamide => 4-Guanidinobutanoate. 4-Guanidinobutanamide + H2O <=> 4-Guanidinobutanoate + Ammonia (R03180, EC 3.5.1.4). Catalysed by amidase: Anamo_1003.
N-Methylhydantoin <=> N-Carbamoylsarcosine. ATP + N-Methylhydantoin + 2 H2O <=> ADP + Orthophosphate + N-Carbamoylsarcosine (R03187, EC 3.5.2.14). Catalysed by N-methylhydantoinase A: Anamo_1941, Anamo_1929; N-methylhydantoinase B: Anamo_1940, Anamo_1927.
L-1-Pyrroline-3-hydroxy-5-carboxylate => Hydroxyproline. Hydroxyproline + NAD+ <=> L-1-Pyrroline-3-hydroxy-5-carboxylate + NADH + H+ (R03291, EC 1.5.1.2). Catalysed by pyrroline-5-carboxylate reductase: Anamo_0062.
Hydroxyproline => (S)-1-Pyrroline-5-carboxylate. Hydroxyproline <=> (S)-1-Pyrroline-5-carboxylate + H2O (R11819, EC 4.2.1.172). Catalysed by trans-4-hydroxy-L-proline dehydratase: Anamo_1952.
L-1-Pyrroline-3-hydroxy-5-carboxylate => Hydroxyproline. Hydroxyproline + NADP+ <=> L-1-Pyrroline-3-hydroxy-5-carboxylate + NADPH + H+ (R03293, EC 1.5.1.2). Catalysed by pyrroline-5-carboxylate reductase: Anamo_0062.
L-erythro-4-Hydroxyglutamate => (4R)-4-Hydroxy-2-oxoglutarate. L-erythro-4-Hydroxyglutamate + 2-Oxoglutarate <=> (4R)-4-Hydroxy-2-oxoglutarate + L-Glutamate (R05052, EC 2.6.1.1). Catalysed by aspartate aminotransferase: Anamo_1416.
(4R)-4-Hydroxy-2-oxoglutarate => Glyoxylate + Pyruvate. (4R)-4-Hydroxy-2-oxoglutarate <=> Pyruvate + Glyoxylate (R00471, EC 4.1.3.16). Catalysed by 4-hydroxy-2-oxoglutarate aldolase: Anamo_0048.
L-Proline <=> D-Proline (R01255, EC 5.1.1.4). Catalysed by proline racemase: Anamo_1950.

## Modules complete in this genome
Polyamine biosynthesis, arginine => agmatine => putrescine => spermidine (M00133)
